# Solute transport > channels > calcium-dependent anion channel (Ca-ClC)

Organism: Trochodendron aralioides
Source: MapMan bin assignment (PLAZA 5.0)

Genes assigned to this bin (1):
- TAR383G0756

Identifier: 24.3.14
Parent bin: Solute transport > channels
